L-methionine biosynthesis I in Penicillium roqueforti
Subsystem of Proqueforti (Penicillium-GEMs), a genome-scale metabolic model of Penicillium roqueforti. It holds 3 reactions and 3 genes.
The model file names no subsystems; reactions are grouped by the subsystem or pathway that their identifiers have in BiGG, VMH, KEGG or MetaCyc, so a group may be only a fragment of its pathway.

1. no name ENZRXN-703
   L-homocysteine + N5-methyl--tetrahydropteroyl tri-L-glutamate => L-methionine + tetrahydropteroyl tri-L-glutamate  (CCO-CYTOSOL)
   Genes: PROQFM164_S01g001656

2. no name ENZRXN-22417
   H2O + 2-iminopropanoate + H+ => pyruvate + ammonium  (CCO-CYTOSOL)
   Genes: LCP9604111_7283

3. no name O-SUCCHOMOSERLYASE-ENZRXN
   O-succinyl-L-homoserine + L-cysteine <=> H+ + succinate + L-cystathionine  (CCO-CYTOSOL)
   Genes: LCP9604111_6899

Genes: PROQFM164_S01g001656, LCP9604111_7283, LCP9604111_6899